Gut microbiome atlas model msp_0415: Selenocompound metabolism
Organism: Coprobacter sp. CIM:MAG 570 (metagenomic species pangenome msp_0415)
6 reactions.
The model file names no subsystems; reactions are grouped by the subsystem or pathway that their identifiers have in BiGG, VMH, KEGG or MetaCyc, so a group may be only a fragment of its pathway.

1. Selenomethionine methanethiol-lyase (deaminating), EC 4.4.1.11
   H2O + Selenomethionine <-> NH3 + 2-Oxobutyrate + Methaneselenol  (cytosol)

2. ATP:sulfate adenylyltransferase, EC 2.7.7.4
   ATP + Selenate <-> PPi + Adenylylselenate  (cytosol)

3. O-Succinyl-L-homoserine succinate-lyase (adding cysteine), EC 2.5.1.48
   Selenocysteine + O-Succinylhomoserine <-> Succinate + H+ + Selenocystathionine  (cytosol)

4. Selenocystathionine L-homocysteine-lyase (deaminating), EC 4.4.1.8
   H2O + Selenocystathionine -> NH3 + Pyruvate + Selenohomocysteine  (cytosol)

5. O-Phosphorylhomoserine succinate-lyase (adding cysteine), EC 2.5.1.48
   Selenocysteine + O-Phosphorylhomoserine <-> Phosphate + H+ + Selenocystathionine  (cytosol)

6. Hydrogen selenide:NADP+ oxidoreductase, EC 1.8.1.-
   3 NADPH + 3 H+ + Selenite -> 3 H2O + 3 NADP + Selenide  (cytosol)